Propanoate degradation in Nocardia brasiliensis ATCC 700358

Class: Organic acid metabolism. Proteins placed by automatic annotation (unreviewed entries).

Member: aconitate hydratase (EC 4.2.1.3); 2-methylisocitrate dehydratase (EC 4.2.1.99). Genes: O3I_027580 (K0F2U6)
  citrate = D-threo-isocitrate [RHEA:10336]
  (2S,3R)-3-hydroxybutane-1,2,3-tricarboxylate = 2-methyl-cis-aconitate + H2O [RHEA:17941]
Member: methylisocitrate lyase (EC 4.1.3.30). Genes: O3I_033365 (K0F4L4)
  (2S,3R)-3-hydroxybutane-1,2,3-tricarboxylate = pyruvate + succinate [RHEA:16809]
Member: 2-methylisocitrate dehydratase (EC 4.2.1.99). Genes: leuC (O3I_010770, K0ETB5), leuC (O3I_031705, K0F4Z4)
  (2S,3R)-3-hydroxybutane-1,2,3-tricarboxylate = 2-methyl-cis-aconitate + H2O [RHEA:17941]
